CDP-diacylglycerol biosynthesis in Sphingobium chungbukense

Class: Phospholipid metabolism. Proteins placed by automatic annotation (unreviewed entries).

Sub-pathway: CDP-diacylglycerol from sn-glycerol 3-phosphate
Step 3 of 3: phosphatidate cytidylyltransferase (EC 2.7.7.41). Genes: YP76_17440 (A0A0M3ANC6)
  a 1,2-diacyl-sn-glycero-3-phosphate + CTP + H(+) = a CDP-1,2-diacyl-sn-glycerol + diphosphate [RHEA:16229]
